Coenzyme F0 biosynthesis in Actinosynnema pretiosum

Class: Cofactor biosynthesis. Proteins placed by automatic annotation (unreviewed entries).

Member: 5-amino-6-(D-ribitylamino)uracil--L-tyrosine 4-hydroxyphenyl transferase (EC 2.5.1.147); 7,8-didemethyl-8-hydroxy-5-deazariboflavin synthase (EC 4.3.1.32). Genes: fbiC (CNX65_31760, A0A290ZE83)
  5-amino-6-(D-ribitylamino)uracil + L-tyrosine + S-adenosyl-L-methionine = 5-amino-5-(4-hydroxybenzyl)-6-(D-ribitylimino)-5,6-dihydrouracil + 2-iminoacetate + 5'-deoxyadenosine + L-methionine + H(+) [RHEA:55200]
  5-amino-5-(4-hydroxybenzyl)-6-(D-ribitylimino)-5,6-dihydrouracil + S-adenosyl-L-methionine = 7,8-didemethyl-8-hydroxy-5-deazariboflavin + 5'-deoxyadenosine + L-methionine + NH4(+) + H(+) [RHEA:55204]
